Protein translocation > nucleus > nucleocytoplasmic transport > nuclear pore complex (NPC) > outer ring > scaffold nucleoporin (ALADIN)
Oryza brachyantha, MapMan bin assignment (PLAZA 5.0)

Identifier: 23.5.1.1.1.8
Parent bin: Protein translocation > nucleus > nucleocytoplasmic transport > nuclear pore complex (NPC) > outer ring

Genes assigned to this bin (2):
- LOC102710246 (aladin)
- OB12G11930
